Organism: Actinomadura geliboluensis. Proteins placed by automatic annotation (unreviewed entries).

Member: enoyl-[acyl-carrier-protein] reductase (NADH) (EC 1.3.1.9). Genes: fabI (ETD96_30770, A0A5S4GG46)
  a 2,3-saturated acyl-[ACP] + NAD(+) = a (2E)-enoyl-[ACP] + NADH + H(+) [RHEA:10240]

Pathway: mycolic acid biosynthesis (lipid metabolism) in Actinomadura geliboluensis.
